# Amino acid metabolism > biosynthesis > shikimate family > tryptophan > tryptophan synthase heterodimer

Organism: Setaria viridis
Source: MapMan bin assignment (PLAZA 5.0)

Amino acid metabolism > biosynthesis > shikimate family > tryptophan > tryptophan synthase heterodimer > subunit alpha (5):
LOC117836702, LOC117836952, LOC117840822, LOC117845783, LOC117840141

Amino acid metabolism > biosynthesis > shikimate family > tryptophan > tryptophan synthase heterodimer > subunit beta (1):
- LOC117861175 (tryptophan synthase beta chain 1)

Identifier: 4.1.5.3.5
Parent bin: Amino acid metabolism > biosynthesis > shikimate family > tryptophan
Child terms with annotated genes: Amino acid metabolism > biosynthesis > shikimate family > tryptophan > tryptophan synthase heterodimer > subunit alpha (5); Amino acid metabolism > biosynthesis > shikimate family > tryptophan > tryptophan synthase heterodimer > subunit beta (1)
